A KEGG organism pathway
Organism: Mycobacteroides immunogenum (Prokaryotes > Bacteria > Actinomycetota > Mycobacteroides)
Genes are placed on KEGG's reference pathway by orthology. The organism may not use every step.

## Reactions
L-Tyrosine => L-Tyrosyl-tRNA(Tyr). ATP + L-Tyrosine + tRNA(Tyr) <=> AMP + Diphosphate + L-Tyrosyl-tRNA(Tyr) (R02918, EC 6.1.1.1). Catalysed by tyrosyl-tRNA synthetase: BAB75_12555.
L-Alanine => L-Alanyl-tRNA. ATP + L-Alanine + tRNA(Ala) <=> AMP + Diphosphate + L-Alanyl-tRNA (R03038, EC 6.1.1.7). Catalysed by alanyl-tRNA synthetase: BAB75_15375.
L-Arginine => L-Arginyl-tRNA(Arg). ATP + L-Arginine + tRNA(Arg) <=> AMP + Diphosphate + L-Arginyl-tRNA(Arg) (R03646, EC 6.1.1.19). Catalysed by arginyl-tRNA synthetase: BAB75_07740.
L-Asparaginyl-tRNA(Asn) => L-Aspartyl-tRNA(Asn). L-Asparaginyl-tRNA(Asn) + L-Glutamate + Orthophosphate + ADP <=> L-Aspartyl-tRNA(Asn) + L-Glutamine + ATP + H2O (R04212, EC 6.3.5.6). Catalysed by aspartyl-tRNA(Asn)/glutamyl-tRNA(Gln) amidotransferase subunit A: BAB75_17805, BAB75_25075; aspartyl-tRNA(Asn)/glutamyl-tRNA(Gln) amidotransferase subunit B: BAB75_17765; aspartyl-tRNA(Asn)/glutamyl-tRNA(Gln) amidotransferase subunit C: BAB75_17810.
L-Cysteine => L-Cysteinyl-tRNA(Cys). ATP + L-Cysteine + tRNA(Cys) <=> AMP + Diphosphate + L-Cysteinyl-tRNA(Cys) (R03650, EC 6.1.1.16). Catalysed by cysteinyl-tRNA synthetase: BAB75_03475.
Glutaminyl-tRNA => L-Glutamyl-tRNA(Gln). Glutaminyl-tRNA + L-Glutamate + Orthophosphate + ADP <=> L-Glutamyl-tRNA(Gln) + L-Glutamine + ATP + H2O (R03905, EC 6.3.5.7). Catalysed by aspartyl-tRNA(Asn)/glutamyl-tRNA(Gln) amidotransferase subunit A: BAB75_17805, BAB75_25075; aspartyl-tRNA(Asn)/glutamyl-tRNA(Gln) amidotransferase subunit B: BAB75_17765; aspartyl-tRNA(Asn)/glutamyl-tRNA(Gln) amidotransferase subunit C: BAB75_17810.
Glycine => Glycyl-tRNA(Gly). ATP + Glycine + tRNA(Gly) <=> AMP + Diphosphate + Glycyl-tRNA(Gly) (R03654, EC 6.1.1.14). Catalysed by glycyl-tRNA synthetase: BAB75_09190.
L-Histidine => L-Histidyl-tRNA(His). ATP + L-Histidine + tRNA(His) <=> AMP + Diphosphate + L-Histidyl-tRNA(His) (R03655, EC 6.1.1.21). Catalysed by histidyl-tRNA synthetase: BAB75_15530.
L-Isoleucine => L-Isoleucyl-tRNA(Ile). ATP + L-Isoleucine + tRNA(Ile) <=> AMP + Diphosphate + L-Isoleucyl-tRNA(Ile) (R03656, EC 6.1.1.5). Catalysed by isoleucyl-tRNA synthetase: BAB75_14655.
L-Leucine => L-Leucyl-tRNA. ATP + L-Leucine + tRNA(Leu) <=> AMP + Diphosphate + L-Leucyl-tRNA (R03657, EC 6.1.1.4). Catalysed by leucyl-tRNA synthetase: BAB75_27385.
L-Lysine => L-Lysyl-tRNA. ATP + L-Lysine + tRNA(Lys) <=> AMP + Diphosphate + L-Lysyl-tRNA (R03658, EC 6.1.1.6). Catalysed by lysyl-tRNA synthetase, class II: BAB75_03320, BAB75_12375.
L-Methionine => L-Methionyl-tRNA. ATP + L-Methionine + tRNA(Met) <=> AMP + Diphosphate + L-Methionyl-tRNA (R03659, EC 6.1.1.10). Catalysed by methionyl-tRNA synthetase: BAB75_05990.
L-Methionyl-tRNA + 10-Formyltetrahydrofolate <=> Tetrahydrofolate + N-Formylmethionyl-tRNA (R03940, EC 2.1.2.9). Catalysed by methionyl-tRNA formyltransferase: BAB75_12075, BAB75_15170.
L-Phenylalanine => L-Phenylalanyl-tRNA(Phe). ATP + L-Phenylalanine + tRNA(Phe) <=> AMP + Diphosphate + L-Phenylalanyl-tRNA(Phe) (R03660, EC 6.1.1.20). Catalysed by phenylalanyl-tRNA synthetase alpha chain: BAB75_12455; phenylalanyl-tRNA synthetase beta chain: BAB75_12460.
L-Proline => L-Prolyl-tRNA(Pro). ATP + L-Proline + tRNA(Pro) <=> AMP + Diphosphate + L-Prolyl-tRNA(Pro) (R03661, EC 6.1.1.15). Catalysed by prolyl-tRNA synthetase: BAB75_16860.
L-Serine => L-Seryl-tRNA(Ser). ATP + L-Serine + tRNA(Ser) <=> AMP + Diphosphate + L-Seryl-tRNA(Ser) (R03662, EC 6.1.1.11). Catalysed by seryl-tRNA synthetase: BAB75_00990.
L-Threonine => L-Threonyl-tRNA(Thr). ATP + L-Threonine + tRNA(Thr) <=> AMP + Diphosphate + L-Threonyl-tRNA(Thr) (R03663, EC 6.1.1.3). Catalysed by threonyl-tRNA synthetase: BAB75_15660.
L-Tryptophan => L-Tryptophanyl-tRNA(Trp). ATP + L-Tryptophan + tRNA(Trp) <=> AMP + Diphosphate + L-Tryptophanyl-tRNA(Trp) (R03664, EC 6.1.1.2). Catalysed by tryptophanyl-tRNA synthetase: BAB75_21045.
L-Valine => L-Valyl-tRNA(Val). ATP + L-Valine + tRNA(Val) <=> AMP + Diphosphate + L-Valyl-tRNA(Val) (R03665, EC 6.1.1.9). Catalysed by valyl-tRNA synthetase: BAB75_08705.
L-Aspartate => L-Aspartyl-tRNA(Asp). tRNA(Asp) + L-Aspartate + ATP <=> L-Aspartyl-tRNA(Asp) + Diphosphate + AMP (R05577, EC 6.1.1.12). Catalysed by aspartyl-tRNA synthetase: BAB75_15460.
L-Glutamate => L-Glutamyl-tRNA(Glu). tRNA(Glu) + L-Glutamate + ATP <=> L-Glutamyl-tRNA(Glu) + Diphosphate + AMP (R05578, EC 6.1.1.17). Catalysed by glutamyl-tRNA synthetase: BAB75_01775, BAB75_17615.
L-Serine => L-Seryl-tRNA(Sec). ATP + L-Serine + tRNA(Sec) <=> AMP + Diphosphate + L-Seryl-tRNA(Sec) (R08218, EC 6.1.1.11). Catalysed by seryl-tRNA synthetase: BAB75_00990.

## Other genes on the map
BAB75_00125: tRNA-Ala [K14218]
BAB75_05815: tRNA-Ala [K14218]
BAB75_18840: tRNA-Ala [K14218]
BAB75_01345: tRNA-Arg [K14219]
BAB75_05420: tRNA-Arg [K14219]
BAB75_07735: tRNA-Arg [K14219]
BAB75_08460: tRNA-Arg [K14219]
BAB75_23245: tRNA-Arg [K14219]
BAB75_23250: tRNA-Arg [K14219]
BAB75_23255: tRNA-Arg [K14219]
BAB75_09220: tRNA-Asn [K14220]
BAB75_23280: tRNA-Asn [K14220]
BAB75_04520: tRNA-Asp [K14221]
BAB75_12410: tRNA-Cys [K14222]
BAB75_15795: tRNA-Cys [K14222]
BAB75_06100: tRNA-Gln [K14223]
BAB75_17610: tRNA-Gln [K14223]
BAB75_23270: tRNA-Gln [K14223]
BAB75_04515: tRNA-Glu [K14224]
BAB75_17605: tRNA-Glu [K14224]
BAB75_08575: tRNA-Gly [K14225]
BAB75_15790: tRNA-Gly [K14225]
BAB75_24685: tRNA-Gly [K14225]
BAB75_08290: tRNA-His [K14226]
BAB75_23260: tRNA-His [K14226]
BAB75_00120: tRNA-Ile [K14227]
BAB75_00350: tRNA-Leu [K14228]
BAB75_06380: tRNA-Leu [K14228]
BAB75_08040: tRNA-Leu [K14228]
BAB75_11265: tRNA-Leu [K14228]
BAB75_14220: tRNA-Leu [K14228]
BAB75_23295: tRNA-Leu [K14228]
BAB75_04510: tRNA-Lys [K14229]
BAB75_08260: tRNA-Lys [K14229]
BAB75_11200: tRNA-Lys [K14229]
BAB75_09705: tRNA-Met [K14230]
BAB75_20040: tRNA-Met [K14230]
BAB75_22245: tRNA-Met [K14230]
BAB75_04525: tRNA-Phe [K14231]
BAB75_02560: tRNA-Pro [K14232]
BAB75_08580: tRNA-Pro [K14232]
BAB75_12660: tRNA-Pro [K14232]
BAB75_01290: tRNA-Ser [K14233]
BAB75_01340: tRNA-Ser [K14233]
BAB75_01635: tRNA-Ser [K14233]
BAB75_01945: tRNA-Ser [K14233]
BAB75_23265: tRNA-Ser [K14233]
BAB75_03050: tRNA-Thr [K14234]
BAB75_04000: tRNA-Thr [K14234]
BAB75_22250: tRNA-Thr [K14234]
BAB75_22220: tRNA-Trp [K14235]
BAB75_23290: tRNA-Trp [K14235]
BAB75_22330: tRNA-Tyr [K14236]
BAB75_23275: tRNA-Tyr [K14236]
BAB75_10165: tRNA-Val [K14237]
BAB75_15745: tRNA-Val [K14237]
BAB75_15785: tRNA-Val [K14237]
BAB75_15800: tRNA-Val [K14237]

## Compounds on the reference map, across all species
L-Glutamate; Glycine; L-Alanine; L-Lysine; L-Aspartate; L-Arginine; L-Glutamine; L-Serine; L-Methionine; L-Tryptophan; L-Phenylalanine; L-Tyrosine; L-Cysteine; Tetrahydrofolate; L-Leucine; L-Histidine; L-Proline; L-Asparagine; L-Valine; L-Threonine; 10-Formyltetrahydrofolate; L-Isoleucine; L-Alanyl-tRNA; O-Phospho-L-serine; L-Lysyl-tRNA; L-Leucyl-tRNA; L-Arginyl-tRNA(Arg); Glutaminyl-tRNA; Glycyl-tRNA(Gly); L-Methionyl-tRNA; L-Seryl-tRNA(Ser); L-Valyl-tRNA(Val); L-Prolyl-tRNA(Pro); L-Tyrosyl-tRNA(Tyr); L-Aspartyl-tRNA(Asp); L-Glutamyl-tRNA(Glu); L-Histidyl-tRNA(His); L-Threonyl-tRNA(Thr); L-Cysteinyl-tRNA(Cys); L-Isoleucyl-tRNA(Ile); N-Formylmethionyl-tRNA; L-Asparaginyl-tRNA(Asn); L-Phenylalanyl-tRNA(Phe); L-Tryptophanyl-tRNA(Trp); L-Glutamyl-tRNA(Gln); L-Aspartyl-tRNA(Asn); L-Seryl-tRNA(Sec); L-Selenocysteinyl-tRNA(Sec); L-Pyrrolysine; O-Phosphoseryl-tRNA(Sec); O-Phosphoseryl-tRNA(Cys); L-Pyrrolysyl-tRNA(Pyl)

The pathway described above: Aminoacyl-tRNA biosynthesis - Mycobacteroides immunogenum
KEGG pathway miz00970
Class: Genetic Information Processing > Translation

## Related pathways
Alanine, aspartate and glutamate metabolism; Glycine, serine and threonine metabolism; Cysteine and methionine metabolism; Valine, leucine and isoleucine biosynthesis; Lysine biosynthesis; Arginine and proline metabolism; Histidine metabolism; Tryptophan metabolism; Phenylalanine, tyrosine and tryptophan biosynthesis
